Lipoprotein biosynthesis (N-acyl transfer) in Streptomyces griseoruber

Class: Protein modification. Proteins placed by automatic annotation (unreviewed entries).

Member: apolipoprotein N-acyltransferase (EC 2.3.1.269). Genes: lnt (AQJ64_32850, A0A101SQA4), lnt (AQJ64_11775, A0A101T412)
  N-terminal S-1,2-diacyl-sn-glyceryl-L-cysteinyl-[lipoprotein] + a glycerophospholipid = N-acyl-S-1,2-diacyl-sn-glyceryl-L-cysteinyl-[lipoprotein] + a 2-acyl-sn-glycero-3-phospholipid + H(+) [RHEA:48228]
